Organism: Prevotella bivia DSM 20514
Category: Metabolic
Propagated by homology from PW001890

Reactions among these elements:
1. (2Z)-2-hydroxypenta-2,4-dienoate => 2-oxopent-4-enoate
2. 2-Hydroxy-2,4-pentadienoate => 2-oxopent-4-enoate

Proteins:
NAD kinase; Dihydrolipoyl dehydrogenase; Phosphoribosylamine--glycine ligase; 1-deoxy-D-xylulose-5-phosphate synthase; Formate-dependent phosphoribosylglycinamide formyltransferase

Genes in the diagram:
purD, PrebiDRAFT_1715

Compounds and other labels in the diagram:
(2Z)-2-hydroxypenta-2,4-dienoate; 2-Hydroxy-2,4-pentadienoate; 2-Hydroxy-3-(4-hydroxyphenyl)propenoic acid; 2-Hydroxy-6-ketononadienedicarboxylate; 2-Hydroxy-6-ketononatrienedioate; 2-oxopent-4-enoate; 3-(2,3-dihydroxyphenyl)propanoate; 3-(3-Hydroxyphenyl)propanoic acid; 4-hydroxy-2-oxopentanoate; Acetaldehyde; Acetyl-CoA; cis-3-(3-Carboxyethenyl)-3,5-cyclohexadiene-1,2-diol; Coenzyme A; Fumaric acid; Hydrogen Ion; m-Coumaric acid; NAD; NADH; NAD  H+; Oxygen; Pyruvic acid; quinol; Succinic acid; trans-Cinnamic acid; Water

Description:
The pathway starts with trans-cinnamate interacting with a hydrogen ion, an oxygen molecule, and a NADH through a cinnamate dioxygenase resulting in a NAD and a cis-3-(3-Carboxyethenyl)-3,5-cyclohexadiene-1,2-diol which then interact together through a 2,3-dihydroxy-2,3-dihydrophenylpropionate dehydrogenase resulting in the release of a hydrogen ion, an NADH molecule and a 2,3 dihydroxy-trans-cinnamate. The second way by which the 2,3 dihydroxy-trans-cinnamate is acquired is through a 3-hydroxy-trans-cinnamate interacting with a hydrogen ion, a NADH and an oxygen molecule through a 3-(3-hydroxyphenyl)propionate 2-hydroxylase resulting in the release of a NAD molecule, a water molecule and a 2,3-dihydroxy-trans-cinnamate. The compound 2,3 dihydroxy-trans-cinnamate then interacts with an oxygen molecule through a 2,3-dihydroxyphenylpropionate 1,2-dioxygenase resulting in a hydrogen ion and a 2-hydroxy-6-oxonona-2,4,7-triene-1,9-dioate. The latter compound then interacts with a water molecule through a 2-hydroxy-6-oxononatrienedioate hydrolase resulting in a release of a hydrogen ion, a fumarate molecule and (2Z)-2-hydroxypenta-2,4-dienoate. The latter compound reacts spontaneously to isomerize into a 2-oxopent-4-enoate. This compound is then hydrated through a 2-oxopent-4-enoate hydratase resulting in a 4-hydroxy-2-oxopentanoate. This compound then interacts with a 4-hydroxy-2-ketovalerate aldolase resulting in the release of a pyruvate, and an acetaldehyde. The acetaldehyde then interacts with a coenzyme A and a NAD molecule through a acetaldehyde dehydrogenase resulting in a hydrogen ion, a NADH and an acetyl-coa which can be incorporated into the TCA cycle

Pathway: 2-Oxopent-4-enoate Metabolism (PW482888)